A KEGG organism pathway
Organism: Paraburkholderia atlantica CCGE1002 (Prokaryotes > Bacteria > Betaproteobacteria > Paraburkholderia)
Genes are placed on KEGG's reference pathway by orthology. The organism may not use every step.

[Reaction sequence 1 (genes listed for only part of it)]
1. D-Glyceraldehyde 3-phosphate + Pyruvate <=> 1-Deoxy-D-xylulose 5-phosphate. Pyruvate + D-Glyceraldehyde 3-phosphate <=> 1-Deoxy-D-xylulose 5-phosphate + CO2 (R05636, EC 2.2.1.7). Catalysed by 1-deoxy-D-xylulose-5-phosphate synthase: BC1002_5272.
2. 1-Deoxy-D-xylulose 5-phosphate => 2-C-Methyl-D-erythritol 4-phosphate. 2-C-Methyl-D-erythritol 4-phosphate + NADP+ <=> 1-Deoxy-D-xylulose 5-phosphate + NADPH + H+ (R05688, EC 1.1.1.267). Catalysed by 1-deoxy-D-xylulose-5-phosphate reductoisomerase: BC1002_1767.
3. 2-C-Methyl-D-erythritol 4-phosphate => 4-(Cytidine 5'-diphospho)-2-C-methyl-D-erythritol. 2-C-Methyl-D-erythritol 4-phosphate + CTP <=> 4-(Cytidine 5'-diphospho)-2-C-methyl-D-erythritol + Diphosphate (R05633, EC 2.7.7.60). Catalysed by 2-C-methyl-D-erythritol 4-phosphate cytidylyltransferase: BC1002_1442.
4. 4-(Cytidine 5'-diphospho)-2-C-methyl-D-erythritol => 2-Phospho-4-(cytidine 5'-diphospho)-2-C-methyl-D-erythritol. 4-(Cytidine 5'-diphospho)-2-C-methyl-D-erythritol + ATP <=> 2-Phospho-4-(cytidine 5'-diphospho)-2-C-methyl-D-erythritol + ADP (R05634, EC 2.7.1.148). Catalysed by 4-diphosphocytidyl-2-C-methyl-D-erythritol kinase: BC1002_0311.
5. 2-Phospho-4-(cytidine 5'-diphospho)-2-C-methyl-D-erythritol => 2-C-Methyl-D-erythritol 2,4-cyclodiphosphate. 2-Phospho-4-(cytidine 5'-diphospho)-2-C-methyl-D-erythritol <=> 2-C-Methyl-D-erythritol 2,4-cyclodiphosphate + CMP (R05637, EC 4.6.1.12). Catalysed by 2-C-methyl-D-erythritol 2,4-cyclodiphosphate synthase: BC1002_1443.
6. 2-C-Methyl-D-erythritol 2,4-cyclodiphosphate => 1-Hydroxy-2-methyl-2-butenyl 4-diphosphate. 2-C-Methyl-D-erythritol 2,4-cyclodiphosphate + 2 Reduced ferredoxin <=> 1-Hydroxy-2-methyl-2-butenyl 4-diphosphate + H2O + 2 Oxidized ferredoxin (R08689, EC 1.17.7.1). Catalysed by (E)-4-hydroxy-3-methylbut-2-enyl-diphosphate synthase: BC1002_1853. Alternatively: 1-Hydroxy-2-methyl-2-butenyl 4-diphosphate + H2O + Oxidized flavodoxin <=> 2-C-Methyl-D-erythritol 2,4-cyclodiphosphate + Reduced flavodoxin (R10859, EC 1.17.7.3). Catalysed by (E)-4-hydroxy-3-methylbut-2-enyl-diphosphate synthase: BC1002_1853.
7. 1-Hydroxy-2-methyl-2-butenyl 4-diphosphate => Isopentenyl diphosphate. 1-Hydroxy-2-methyl-2-butenyl 4-diphosphate + 2 Reduced ferredoxin + 2 H+ <=> Isopentenyl diphosphate + 2 Oxidized ferredoxin + H2O (R05884, EC 1.17.7.4). Catalysed by 4-hydroxy-3-methylbut-2-en-1-yl diphosphate reductase: BC1002_2388, BC1002_5076.
8. Isopentenyl diphosphate <=> Dimethylallyl diphosphate. Reaction R01123. No gene is listed for this step.

[Reaction sequence 2 (genes listed for only part of it)]
1. Dimethylallyl diphosphate + Isopentenyl diphosphate => Geranyl diphosphate. Dimethylallyl diphosphate + Isopentenyl diphosphate <=> Diphosphate + Geranyl diphosphate (R01658, EC 2.5.1.1). Catalysed by farnesyl diphosphate synthase: BC1002_5271.
2. Geranyl diphosphate + Isopentenyl diphosphate => trans,trans-Farnesyl diphosphate. Geranyl diphosphate + Isopentenyl diphosphate <=> Diphosphate + trans,trans-Farnesyl diphosphate (R02003, EC 2.5.1.10). Catalysed by farnesyl diphosphate synthase: BC1002_5271.
3. trans,trans-Farnesyl diphosphate + Isopentenyl diphosphate => Geranylgeranyl diphosphate. Reaction R02061. No gene is listed for this step.

[Further reactions]
* Acetyl-CoA <=> Acetoacetyl-CoA. 2 Acetyl-CoA <=> CoA + Acetoacetyl-CoA (R00238, EC 2.3.1.9). Catalysed by acetyl-CoA C-acetyltransferase: BC1002_4068, BC1002_4078, BC1002_0196, BC1002_1413, BC1002_1419, BC1002_1474, BC1002_1214, BC1002_5652.
* trans-Anhydromevalonate 5-phosphate => Isopentenyl phosphate. trans-Anhydromevalonate 5-phosphate <=> Isopentenyl phosphate + CO2 (R12895, EC 4.1.1.126). Catalysed by flavin prenyltransferase: BC1002_2781.
* 1-Hydroxy-2-methyl-2-butenyl 4-diphosphate => Dimethylallyl diphosphate. Dimethylallyl diphosphate + 2 Oxidized ferredoxin + H2O <=> 1-Hydroxy-2-methyl-2-butenyl 4-diphosphate + 2 Reduced ferredoxin + 2 H+ (R08210, EC 1.17.7.4). Catalysed by 4-hydroxy-3-methylbut-2-en-1-yl diphosphate reductase: BC1002_2388, BC1002_5076.
* trans,trans-Farnesyl diphosphate => di-trans,poly-cis-Undecaprenyl diphosphate. trans,trans-Farnesyl diphosphate + 8 Isopentenyl diphosphate <=> di-trans,poly-cis-Undecaprenyl diphosphate + 8 Diphosphate (R06447, EC 2.5.1.31). Catalysed by undecaprenyl diphosphate synthase: BC1002_1769.
* trans,trans-Farnesyl diphosphate => all-trans-Octaprenyl diphosphate. trans,trans-Farnesyl diphosphate + 5 Isopentenyl diphosphate <=> all-trans-Octaprenyl diphosphate + 5 Diphosphate (R09248, EC 2.5.1.90). Catalysed by octaprenyl-diphosphate synthase: BC1002_2706.
* S-Farnesyl protein => Protein C-terminal S-farnesyl-L-cysteine. S-Farnesyl protein + H2O <=> Protein C-terminal S-farnesyl-L-cysteine + Peptide (R09845, EC 3.4.24.84). Catalysed by STE24 endopeptidase: BC1002_2199.

The pathway described above: Terpenoid backbone biosynthesis - Paraburkholderia atlantica CCGE1002
KEGG pathway bge00900
Class: Metabolism > Metabolism of terpenoids and polyketides
